A KEGG organism pathway
Organism: Pogonomyrmex barbatus (red harvester ant) (Eukaryotes > Animals > Insects > Hymenoptera)
The steps and any description are KEGG's general ones. This genome's genes are matched to them by orthology.

[Interactions and regulation (reference wiring, genes placed by orthology)]
* 105424437 [NR1H1] induces expression of Dronc, Eip74EF, 105423173 [BR-C] and Eip93F.
* Eip93F induces expression of 105432976 [APAF1], Dronc and 105423294 [CASP7]/105431912 [CASP7].
* 105423173 [BR-C] induces expression of Dronc and 105423294 [CASP7]/105431912 [CASP7].
* Eip74EF induces expression of 105423294 [CASP7]/105431912 [CASP7].
* 105432976 [APAF1] activates Dronc.
* Dronc activates 105423294 [CASP7]/105431912 [CASP7].
* 105423294 [CASP7]/105431912 [CASP7] inhibits bic, 105429598 [LMNB], eIF5 and Parp1.
* Dredd activates 105423294 [CASP7]/105431912 [CASP7].
* Egfr activates Ras85D.
* Ras85D activates 105434155 [BRAF]/105434156 [BRAF].
* 105434155 [BRAF]/105434156 [BRAF] activates rl.
* Traf4 activates Ask1.
* Ask1 indirectly activates bsk.
* bsk activates 105428867 [JUN] and kay by phosphorylation.
* kay induces expression of 105424205 [DUSP10].
* 105424205 [DUSP10] inhibits bsk.
* 105428867 [JUN] induces expression of 105424205 [DUSP10].
* egr activates wgn.
* wgn activates 105422477 [TRAF6].
* 105422477 [TRAF6] activates the complex of Tab2 + 105427629 [MAP3K7].
* 105427629 [MAP3K7] activates 105424720 [MAP2K7] by phosphorylation.
* 105424720 [MAP2K7] activates bsk by phosphorylation.

[Genes]
* 105424437: ecdysone receptor-like [K14034]
* Dronc (105428703): caspase Nc isoform X1 [K20009; EC 3.4.22.-]
* Eip74EF (105427995): ecdysone-induced protein 74EF isoform X1 [K09428]
* 105423173: broad-complex core protein isoform 6 isoform X1 [K02174]
* Eip93F (105432470): mushroom body large-type Kenyon cell-specific protein 1 isoform X1 [K20015]
* 105423294: caspase-1-like isoform X1 [K04397; EC 3.4.22.60]
* 105431912: LOW QUALITY PROTEIN: caspase-1-like [K04397; EC 3.4.22.60]
* 105432976: apoptotic protease-activating factor 1 isoform X1 [K02084]
* Drp1 (105427871): LOW QUALITY PROTEIN: dynamin-1-like protein [K17065; EC 3.6.5.5]
* Marf (105426270): transmembrane GTPase Marf isoform X1 [K06030; EC 3.6.5.-]
* 105428431: cytochrome c, testis-specific-like [K08738]
* CytC (105433362): cytochrome c-2 [K08738]
* Tspo (105432180): translocator protein [K05770]
* AIF (105428046): apoptosis-inducing factor 1, mitochondrial [K04727; EC 1.-.-.-]
* Miro (105430683): mitochondrial Rho GTPase [K07870; EC 3.6.5.-]
* Bruce (105428353): baculoviral IAP repeat-containing protein 6 isoform X1 [K10586; EC 2.3.2.23]
* crc (105427649): activating transcription factor of chaperone isoform X1 [K04374]
* HtrA2 (105432441): LOW QUALITY PROTEIN: serine protease HTRA2, mitochondrial [K08669; EC 3.4.21.108]
* Dredd (105429159): caspase-8-like [K04398; EC 3.4.22.61]
* bic (105430868): transcription factor BTF3 homolog 4-like [K01527]
* eIF5 (105430855): eukaryotic translation initiation factor 5 [K03262]
* 105429598: lamin Dm0-like [K07611]
* Parp1 (105430457): LOW QUALITY PROTEIN: poly [ADP-ribose] polymerase-like [K24070; EC 2.4.2.30]
* Egfr (105427056): epidermal growth factor receptor isoform X1 [K04361; EC 2.7.10.1]
* Ras85D (105428488): GTPase HRas [K07827]
* 105434155: raf homolog serine/threonine-protein kinase phl-like [K04365; EC 2.7.11.1]
* 105434156: serine/threonine-protein kinase A-Raf-like [K04365; EC 2.7.11.1]
* rl (105424175): mitogen-activated protein kinase 1 [K04371; EC 2.7.11.24]
* hpo (105425238): LOW QUALITY PROTEIN: serine/threonine-protein kinase 3 [K04412]
* 105429146: scaffold protein salvador isoform X1 [K16686]
* wts (105433626): serine/threonine-protein kinase Warts [K08791; EC 2.7.11.1]
* Traf4 (105427763): TNF receptor-associated factor 4 isoform X1 [K09848]
* Ask1 (105427967): mitogen-activated protein kinase kinase kinase 5 [K04426; EC 2.7.11.25]
* egr (105434179): LOW QUALITY PROTEIN: uncharacterized protein LOC105434179 [K16678]
* wgn (105432788): uncharacterized protein LOC105432788 [K16679]
* 105422477: TNF receptor-associated factor 6-A-like isoform X1 [K03175; EC 2.3.2.27]
* 105427629: mitogen-activated protein kinase kinase kinase 7-like [K04427; EC 2.7.11.25]
* Tab2 (105428111): LOW QUALITY PROTEIN: TGF-beta-activated kinase 1 and MAP3K7-binding protein 3 [K04404]
* 105424720: dual specificity mitogen-activated protein kinase kinase hemipterous-like isoform X1 [K04431; EC 2.7.12.2]
* bsk (105426774): stress-activated protein kinase JNK isoform X1 [K04440; EC 2.7.11.24]
* 105428867: transcription factor AP-1 [K04448]
* kay (105424364): transcription factor kayak isoform X1 [K09031]
* 105424205: uncharacterized protein LOC105424205 isoform X1 [K20216; EC 3.1.3.16, 3.1.3.48]
* tefu (105430322): serine-protein kinase ATM isoform X1 [K04728; EC 2.7.11.1]
* 105429047: LOW QUALITY PROTEIN: serine/threonine-protein kinase ATR [K06640; EC 2.7.11.1]

The pathway described above: Apoptosis - fly - Pogonomyrmex barbatus (red harvester ant)
KEGG pathway pbar04214
Class: Cellular Processes > Cell growth and death

Apoptosis, or programmed cell death, is a critical factor in homeostasis in all multicellular organisms, playing a crucial role in removing excess unwanted cells without stimulation of an immune response. Caspases are the central components of the apoptotic response. In Drosophila, Dark promotes activation of the initiator caspase Dronc. Drosophila inhibitor of apoptosis protein 1 (DIAP1) inhibits Dronc and the effector caspases Drice and Dcp-1. RHG family proteins such as Rpr, Hid, Grim, Sickle, and Jafrac-2 promote cell death, in part by disrupting DIAP1's ability to inhibit caspase activity. Proapoptotic proteins such as caspases and RHG proteins are regulated through multiple pathways. The Drosophila steroid hormone ecdysone mediates cell death by controling the up-regulation of a number of proapoptotic genes. Cytotoxic stress such as DNA damage can activate P53, which in turn induces the expression of RHG genes. Eiger can initiate cell death through an IAP-sensitive cell death pathway via JNK signaling. Hid, a member of the RHG family, is negatively regulated by the epidermal growth factor (EGF) receptor-dependent survival signaling and positively regulated by the tumor suppressors Hippo, Salvador, and Warts.
